Glycine biosynthesis in Herbinix hemicellulosilytica

Class: Amino-acid biosynthesis. Proteins placed by automatic annotation (unreviewed entries).

Sub-pathway: glycine from L-serine
Step 1 of 1: glycine hydroxymethyltransferase (EC 2.1.2.1). Genes: glyA (HHT355_1657, A0A0H5SWY0)
  (6R)-5,10-methylene-5,6,7,8-tetrahydrofolate + glycine + H2O = (6S)-5,6,7,8-tetrahydrofolate + L-serine [RHEA:15481]
